Organism: Beta vulgaris
Source: MapMan bin assignment (PLAZA 5.0)

Genes assigned to this bin (1):
- EL10Ac7g16262

MapMan bin: Protein biosynthesis > ribosome biogenesis > large ribosomal subunit (LSU) > LSU processome > 60S ribosomal subunit cytoplasmic maturation > elongation-factor-like regulatory GTPase (Efl1)
Identifier: 17.1.2.2.3.4
Parent bin: Protein biosynthesis > ribosome biogenesis > large ribosomal subunit (LSU) > LSU processome > 60S ribosomal subunit cytoplasmic maturation
